MapMan bin: Vesicle trafficking > post-Golgi trafficking > target membrane fusion > membrane fusion complexes > Qc-type SNARE components > SFT12-group component
Species: Fragaria vesca
Database: MapMan bin assignment (PLAZA 5.0)
Identifier: 22.3.5.1.4.5
Parent bin: Vesicle trafficking > post-Golgi trafficking > target membrane fusion > membrane fusion complexes > Qc-type SNARE components

Genes assigned to this bin (1):
- FvH4_5g35960
